2-deoxy-D-ribose 1-phosphate degradation in Marinitoga hydrogenitolerans DSM 16785

Class: Carbohydrate degradation. Proteins placed by automatic annotation (unreviewed entries).

Sub-pathway: D-glyceraldehyde 3-phosphate and acetaldehyde from 2-deoxy-alpha-D-ribose 1-phosphate
Step 2 of 2: deoxyribose-phosphate aldolase (EC 4.1.2.4). Genes: deoC (SAMN02745164_00999, A0A1M4VRF4)
  2-deoxy-D-ribose 5-phosphate = D-glyceraldehyde 3-phosphate + acetaldehyde [RHEA:12821]
